Organism: Microvirga lupini. Proteins placed by automatic annotation (unreviewed entries).

Sub-pathway: protein N(6)-(lipoyl)lysine from octanoyl-[acyl-carrier-protein]
Step 1 of 2: lipoyl(octanoyl) transferase (EC 2.3.1.181). Genes: lipB (FHR70_004690, A0A7W4YZS2)
  octanoyl-[ACP] + L-lysyl-[protein] = N(6)-octanoyl-L-lysyl-[protein] + holo-[ACP] + H(+) [RHEA:17665]
Step 2 of 2: lipoyl synthase (EC 2.8.1.8). Genes: lipA (FHR70_003055, A0A7W4VMM9)
  [[Fe-S] cluster scaffold protein carrying a second [4Fe-4S](2+) cluster] + N(6)-octanoyl-L-lysyl-[protein] + 2 oxidized [2Fe-2S]-[ferredoxin] + 2 S-adenosyl-L-methionine + 4 H(+) = [[Fe-S] cluster scaffold protein] + N(6)-[(R)-dihydrolipoyl]-L-lysyl-[protein] + 4 Fe(3+) + 2 hydrogen sulfide + 2 5'-deoxyadenosine + 2 L-methionine + 2 reduced [2Fe-2S]-[ferredoxin] [RHEA:16585]

Pathway: protein lipoylation via endogenous pathway (protein modification) in Microvirga lupini.
